EMBL GEMs Nitratireductor basaltis RR3 28: Transport
Organism: Nitratireductor basaltis RR3 28
49 reactions and 44 genes.
The model file names no subsystems; reactions are grouped by the subsystem or pathway that their identifiers have in BiGG, VMH, KEGG or MetaCyc, so a group may be only a fragment of its pathway.

reaction | equation | compartment | EC | gene rule | PMID
2PGLYCt6: 2 Phosphoglycolate transport inout via proton symport | H+ [extracellular space] + 2-Phosphoglycolate [extracellular space] ⇌ 2-Phosphoglycolate [cytosol] + H+ [cytosol] | several | - | - | -
3AMPt6: 3  AMP transport inout via proton symport | 3'-AMP [extracellular space] + H+ [extracellular space] ⇌ H+ [cytosol] + 3'-AMP [cytosol] | several | - | - | -
3CMPt6: 3  CMP transport in via proton symport | 3'-cmp [extracellular space] + H+ [extracellular space] ⇌ H+ [cytosol] + 3'-cmp [cytosol] | several | - | - | -
3GMPt6: Guanosine 3  phsophate transport inout via proton symport | 3'-GMP [extracellular space] + H+ [extracellular space] ⇌ H+ [cytosol] + 3'-GMP [cytosol] | several | - | - | -
3UMPt6: 3  UMP transport in via proton symport | 3'-UMP [extracellular space] + H+ [extracellular space] ⇌ H+ [cytosol] + 3'-UMP [cytosol] | several | - | - | -
ABZtex: 4 aminobenzoate extracellular to cytosol | 4-Aminobenzoate [extracellular space] ⇌ 4-Aminobenzoate [cytosol] | several | - | - | -
ACTNabc: Acetoin transport via ABC system | ATP [cytosol] + H2O [cytosol] + R Acetoin [extracellular space] → ADP [cytosol] + H+ [cytosol] + Phosphate [cytosol] + R Acetoin [cytosol] | several | - | - | -
CD2t4: Cadminum transport out via antiport | Cadmium [cytosol] + H+ [extracellular space] + Potassium [extracellular space] → H+ [cytosol] + Potassium [cytosol] + Cadmium [extracellular space] | several | - | - | -
CHOLSabc_1: Choline sulfate transport in via ABC system | ATP [cytosol] + H2O [cytosol] + Choline sulfate [extracellular space] → ADP [cytosol] + H+ [cytosol] + Phosphate [cytosol] + Choline sulfate [cytosol] | several | - | - | -
CITt12: Citrate transport in via Ni complex | Citrate [extracellular space] + H+ [extracellular space] + Nickel [extracellular space] → Citrate [cytosol] + H+ [cytosol] + Nickel [cytosol] | several | - | - | -
CITt15: Citrate transport in via Zn complex | Citrate [extracellular space] + H+ [extracellular space] + Zinc [extracellular space] → Citrate [cytosol] + H+ [cytosol] + Zinc [cytosol] | several | - | - | -
CSNt2: Cytosine transport in via proton symport | Cytosine [extracellular space] + H+ [extracellular space] → Cytosine [cytosol] + H+ [cytosol] | several | - | - | -
Cut1: Copper export via ATPase | ATP [cytosol] + Cu2+ [cytosol] + H2O [cytosol] → ADP [cytosol] + H+ [cytosol] + Phosphate [cytosol] + Cu2+ [extracellular space] | several | 3.6.3.4 | WP_083649680.1 | -
DACTt3: Diacetyl transport out via proton antiport | H+ [extracellular space] + Diacetyl [cytosol] → H+ [cytosol] + Diacetyl [extracellular space] | several | - | - | -
DXYLUDtex: 1-deoxy-d-xyluose transport | 1-deoxy-D-xylulose [extracellular space] ⇌ 1-deoxy-D-xylulose [periplasm] | several | - | - | -
FE2abc: Iron (II) transport via ABC system | ATP [cytosol] + H2O [cytosol] + Fe2+ [extracellular space] → ADP [cytosol] + Fe2+ [cytosol] + H+ [cytosol] + Phosphate [cytosol] | several | - | WP_075995633.1 | -
FOLt: Folate transport via proton simport | H+ [extracellular space] + Folate [extracellular space] ⇌ H+ [cytosol] + Folate [cytosol] | several | - | - | -
FRUpts: D-fructose transport via PEP:Pyr PTS | Phosphoenolpyruvate [cytosol] + D-Fructose [extracellular space] → D-Fructose 1-phosphate [cytosol] + Pyruvate [cytosol] | several | - | WP_075997760.1 | -
GALURt2r: D-galacturonate transport via proton symport, reversible | D-Galacturonate [extracellular space] + H+ [extracellular space] ⇌ D-Galacturonate [cytosol] + H+ [cytosol] | several | - | - | -
GLCabc: D-glucose transport via ABC system | ATP [cytosol] + H2O [cytosol] + D-Glucose [extracellular space] → ADP [cytosol] + D-Glucose [cytosol] + H+ [cytosol] + Phosphate [cytosol] | several | 3.6.3.17 | WP_075995900.1 and WP_075996903.1 and WP_083649501.1 | -
GLYabcpp: Glycine transport via ABC system | ATP [cytosol] + H2O [cytosol] + Glycine [periplasm] → ADP [cytosol] + Glycine [cytosol] + H+ [cytosol] + Phosphate [cytosol] | several | - | (WP_075998006.1 and WP_075998008.1 and WP_075998009.1 and WP_083649434.1) or (WP_075996704.1 and WP_075996705.1 and WP_075996706.1 and WP_075996707.1 and WP_075996708.1) | -
GLYBabc: Glycine betaine transport via ABC system | ATP [cytosol] + H2O [cytosol] + Glycine betaine [extracellular space] → ADP [cytosol] + Glycine betaine [cytosol] + H+ [cytosol] + Phosphate [cytosol] | several | - | WP_075996930.1 and WP_075996931.1 and WP_083649497.1 | -
GLYBt2r: Glycine betaine transport via proton symport, reversible | Glycine betaine [extracellular space] + H+ [extracellular space] ⇌ Glycine betaine [cytosol] + H+ [cytosol] | several | - | WP_075997249.1 | -
HDCAt2pp: Hexadecanoate transport via proton symport | H+ [periplasm] + Hexadecanoate (n-C16:0) [periplasm] → H+ [cytosol] + Hexadecanoate (n-C16:0) [cytosol] | several | - | WP_075998190.1 | -
HGt: Mercury transport | Hg2+ [extracellular space] ⇌ Hg2+ [cytosol] | several | - | - | -
INSTt2: Inositol transport in via proton symport | H+ [extracellular space] + Myo-Inositol [extracellular space] ⇌ H+ [cytosol] + Myo-Inositol [cytosol] | several | - | - | -
LYSt3r: L lysine transport out via proton antiport reversible | L-Lysine [cytosol] + H+ [extracellular space] → H+ [cytosol] + L-Lysine [extracellular space] | several | - | WP_075998149.1 | -
MAN1Pt6: MAN1P transport inout via proton symport | H+ [extracellular space] + D-Mannose 1-phosphate [extracellular space] ⇌ H+ [cytosol] + D-Mannose 1-phosphate [cytosol] | several | - | - | -
MAN6Pt6: MAN6P transport inout via proton symport | H+ [extracellular space] + D-Mannose 6-phosphate [extracellular space] ⇌ H+ [cytosol] + D-Mannose 6-phosphate [cytosol] | several | - | - | -
MGt5: Magnesium transport in/out via permease (no H+) | Magnesium [extracellular space] → Magnesium [cytosol] | several | - | WP_075996217.1 | -
NH4tpp_1: Ammonia ireversible transport (periplasm) | H+ [periplasm] + Ammonium [periplasm] → H+ [cytosol] + Ammonium [cytosol] | several | - | WP_083649579.1 | -
NIabc: Nickel transport via ABC system | ATP [cytosol] + H2O [cytosol] + Nickel [extracellular space] → ADP [cytosol] + H+ [cytosol] + Nickel [cytosol] + Phosphate [cytosol] | several | 3.6.3.24 | - | -
PACt2r | H+ [extracellular space] + Phenylacetic acid [extracellular space] ⇌ H+ [cytosol] + Phenylacetic acid [cytosol] | several | - | - | -
PDIMAT: Pdima translocase | Phthiocerol dimycocerosate A (Mtb) [cytosol] → Phthiocerol dimycocerosate A (Mtb) [extracellular space] | several | - | - | -
PIabc: Phosphate transport via ABC system | ATP [cytosol] + H2O [cytosol] + Phosphate [extracellular space] → ADP [cytosol] + H+ [cytosol] + 2 Phosphate [cytosol] | several | 3.6.3.27 | WP_075995621.1 or (WP_075995618.1 and WP_075995619.1 and WP_075995620.1 and WP_075995621.1) | -
PIt7: Phosphate transport in/out via three Na+ symporter | 3 Sodium [extracellular space] + Phosphate [extracellular space] → 3 Sodium [cytosol] + Phosphate [cytosol] | several | - | WP_075995263.1 | -
PROabc: L-proline transport via ABC system | ATP [cytosol] + H2O [cytosol] + L-Proline [extracellular space] → ADP [cytosol] + H+ [cytosol] + Phosphate [cytosol] + L-Proline [cytosol] | several | - | WP_075996930.1 and WP_075996931.1 and WP_083649497.1 | -
PTRCabc: Putrescine transport via ABC system | ATP [cytosol] + H2O [cytosol] + Putrescine [extracellular space] → ADP [cytosol] + H+ [cytosol] + Phosphate [cytosol] + Putrescine [cytosol] | several | 3.6.3.31 | (WP_075996909.1 and WP_075996967.1 and WP_075998081.1 and WP_083649502.1) or (WP_075997749.1 and WP_075997750.1 and WP_075997751.1 and WP_083649690.1) | -
AGMPTRCtpp: Agmatine/putrescine antiporter (periplasm) | Putrescine [cytosol] + Agmatine [periplasm] ⇌ Agmatine [cytosol] + Putrescine [periplasm] | several | - | - | -
SERabcpp: L-serine transport via ABC system (periplasm) | ATP [cytosol] + H2O [cytosol] + L-Serine [periplasm] → ADP [cytosol] + H+ [cytosol] + Phosphate [cytosol] + L-Serine [cytosol] | several | - | WP_075996704.1 and WP_075996705.1 and WP_075996706.1 and WP_075996707.1 and WP_075996708.1 | -
SO4t2: Sulfate transport in via proton symport | H+ [extracellular space] + Sulfate [extracellular space] → H+ [cytosol] + Sulfate [cytosol] | several | - | WP_075996644.1 or WP_075996701.1 | -
SPMDabc: Spermidine transport via ABC system | ATP [cytosol] + H2O [cytosol] + Spermidine [extracellular space] → ADP [cytosol] + H+ [cytosol] + Phosphate [cytosol] + Spermidine [cytosol] | several | 3.6.3.31 | WP_075996909.1 and WP_075996967.1 and WP_075998081.1 and WP_083649502.1 | -
St: Sulfur diffusion | Sulfur [extracellular space] ⇌ Sulfur [cytosol] | several | - | none (spontaneous) | -
TREabc: Trehalose  transport via ABC system | ATP [cytosol] + H2O [cytosol] + Trehalose [extracellular space] → ADP [cytosol] + H+ [cytosol] + Phosphate [cytosol] + Trehalose [cytosol] | several | - | WP_075995900.1 and WP_075996903.1 and WP_083649501.1 | -
TREpts: Trehalose transport via PEP:Pyr PTS | Phosphoenolpyruvate [cytosol] + Trehalose [extracellular space] → Pyruvate [cytosol] + Alpha,alpha'-Trehalose 6-phosphate [cytosol] | several | 2.7.1.69 | - | -
XANt2: Xanthine transport in via proton symport | H+ [extracellular space] + Xanthine [extracellular space] → H+ [cytosol] + Xanthine [cytosol] | several | - | WP_075996873.1 | -
XYLabc: D-xylose transport via ABC system | ATP [cytosol] + H2O [cytosol] + D-Xylose [extracellular space] → ADP [cytosol] + H+ [cytosol] + Phosphate [cytosol] + D-Xylose [cytosol] | several | - | (WP_075995900.1 and WP_075996903.1 and WP_083649501.1) or (WP_075995257.1 and WP_075995258.1 and WP_075995259.1 and WP_083649279.1 and WP_083649593.1) | -
CITt13: Citrate transport in via Co complex | Citrate [extracellular space] + Co2+ [extracellular space] + H+ [extracellular space] → Citrate [cytosol] + Co2+ [cytosol] + H+ [cytosol] | several | - | - | -
COBALTt5: Cobalt (Co+2) transport via diffusion (extracellular to cytoplasm) | Co2+ [cytosol] ⇌ Co2+ [extracellular space] | several | - | - | -

Genes: WP_083649680.1, WP_075995633.1, WP_075997760.1, WP_075995900.1, WP_075996903.1, WP_083649501.1, WP_075998006.1, WP_075998008.1, WP_075998009.1, WP_083649434.1, WP_075996704.1, WP_075996705.1, WP_075996706.1, WP_075996707.1, WP_075996708.1, WP_075996930.1, WP_075996931.1, WP_083649497.1, WP_075997249.1, WP_075998190.1, WP_075998149.1, WP_075996217.1, WP_083649579.1, WP_075995621.1, WP_075995618.1, WP_075995619.1, WP_075995620.1, WP_075995263.1, WP_075996909.1, WP_075996967.1, WP_075998081.1, WP_083649502.1, WP_075997749.1, WP_075997750.1, WP_075997751.1, WP_083649690.1, WP_075996644.1, WP_075996701.1, WP_075996873.1, WP_075995257.1, WP_075995258.1, WP_075995259.1, WP_083649279.1, WP_083649593.1